# Biosynthesis of enediyne antibiotics - Mycolicibacterium aurum
KEGG pathway mauu01059
Organism: Mycolicibacterium aurum (Prokaryotes > Bacteria > Actinomycetota > Mycolicibacterium)
Derived from the reference map by orthology, which does not show that the pathway is active here.
Class: Metabolism > Metabolism of terpenoids and polyketides

Reactions
Malonyl-CoA => 6-Methylsalicylate. Acetyl-CoA + 3 Malonyl-CoA + NADPH + H+ <=> 6-Methylsalicylate + 4 CoA + 3 CO2 + NADP+ + H2O (R07253, EC 2.3.1.165). Catalysed by 6-methylsalicylic acid synthase: ppsA_4 (NCTC10437_03653).
